Organism: Kroppenstedtia eburnea DSM 45196, genome GCF_013282215.1 (Bacilli); 7 of 11 orthologous groups of one pathway present.

- Gdh, Glucose 1-dehydrogenase (COG1063; EC 1.1.1.47): GXN75_RS04705 (WP_076524636.1, 378 aa), GXN75_RS05800 (WP_009711890.1, 349 aa), GXN75_RS05830 (WP_084190065.1, 339 aa), GXN75_RS05835 (WP_234992605.1, 345 aa), GXN75_RS09360 (WP_172998911.1, 346 aa)
- Gld, Glucose 1-dehydrogenase (COG2303; EC 1.1.5.9): GXN75_RS10430 (WP_244958362.1, 94 aa), GXN75_RS11465 (WP_076523392.1, 544 aa)
- GntF, Gluconate kinase (COG1070; EC 2.7.1.12): GXN75_RS05785 (WP_076525020.1, 511 aa), GXN75_RS05795 (WP_076525025.1, 494 aa), GXN75_RS08980 (WP_076522948.1, 510 aa), GXN75_RS15970 (WP_076526054.1, 499 aa)
- Gad, Gluconate dehydratase (COG4948; EC 4.2.1.39): GXN75_RS05445 (WP_076524320.1, 368 aa)
- CutB, Glyceraldehyde dehydrogenase medium chain (COG1319; EC 1.2.99.8): GXN75_RS12975 (WP_076524185.1, 280 aa)
- CutC, Glyceraldehyde dehydrogenase small chain (COG2080; EC 1.2.99.8): GXN75_RS12970 (WP_076524187.1, 156 aa)
- GarK, Glycerate 2-kinase (COG1929; EC 2.7.1.165): GXN75_RS06115 (WP_234992608.1, 379 aa)
Not found in this genome: Gnl (COG3386), GntK (COG3265), CutA (COG1529), GckA (COG2379)

Pathway or system: Non-phosphorylated Entner-Doudoroff pathway.
